6-hydroxymethyl-dihydropterin diphosphate biosynthesis I

Organism: Rosa chinensis
Source: RchinensisCyc enzyme list, placed on PMN pathways by enzyme name (computationally predicted pathway/genome database)

Identifier: PWY-6147
Pathway class: 6-Hydroxymethyl-Dihydropterin Diphosphate Biosynthesis
Evidence in the reference record: experimental

Summary (from the reference record of this pathway):
6-hydroxymethyl-dihydropterin diphosphate is the pterin precursor for the biosynthesis of several important cofactors, including tetrahydrofolate, methanopterin and sarcinapterin. This pterin is synthesized from GTP in a pathway that starts with GTP cyclohydrolase I, which converts GTP into 7,8-dihydroneopterin triphosphate. The triphosphate motif is removed by process that is still not completely understood, and the resulting 7,8-dihydro-D-neopterin is converted to 6-hydroxymethyl-7,8-dihydropterin by dihydroneopterin aldolase (FolB). In plants the pterin moiety is formed from GTP in the cytosol.

Reactions in order:
1. GTP + H2O => H+ + formate + 7,8-dihydroneopterin 3'-triphosphate (EC 3.5.4.16; GTP-CYCLOHYDRO-I-RXN)
   enzyme: GTP cyclohydrolase I, encoded by RcHm_v2.0_Chr6g0283751
2. 7,8-dihydroneopterin 3'-triphosphate + H2O => H+ + 7,8-dihydroneopterin 3'-phosphate + diphosphate (EC 3.6.1.67; H2NEOPTERINP3PYROPHOSPHOHYDRO-RXN)
   no enzyme is linked to this step in the database
3. 7,8-dihydroneopterin 3'-phosphate + H2O => D-erythro-7,8-dihydroneopterin + phosphate (EC 3.6.1; DIHYDRONEOPTERIN-MONO-P-DEPHOS-RXN)
   no enzyme is linked to this step in the database
4. D-erythro-7,8-dihydroneopterin => glycolaldehyde + 6-(hydroxymethyl)-7,8-dihydropterin (EC 4.1.2.25; H2NEOPTERINALDOL-RXN)
   enzyme: dihydroneopterin aldolase, encoded by RcHm_v2.0_Chr3g0476591
5. 6-(hydroxymethyl)-7,8-dihydropterin + ATP => H+ + (7,8-dihydropterin-6-yl)methyl diphosphate + AMP (EC 2.7.6.3; H2PTERIDINEPYROPHOSPHOKIN-RXN)
   enzyme: 2-amino-4-hydroxy-6-hydroxymethyldihydropteridine diphosphokinase, encoded by RcHm_v2.0_Chr7g0212391, RcHm_v2.0_Chr2g0139531, RcHm_v2.0_Chr2g0139541

Genes (5): RcHm_v2.0_Chr6g0283751, RcHm_v2.0_Chr3g0476591, RcHm_v2.0_Chr7g0212391, RcHm_v2.0_Chr2g0139531, RcHm_v2.0_Chr2g0139541
